Toluene degradation in unclassified Flavonifractor (metagenomic species pangenome msp_0442)
Subsystem of Gut microbiome atlas model msp_0442, a genome-scale metabolic model of unclassified Flavonifractor (metagenomic species pangenome msp_0442). It holds 3 reactions.
The model file names no subsystems; reactions are grouped by the subsystem or pathway that their identifiers have in BiGG, VMH, KEGG or MetaCyc, so a group may be only a fragment of its pathway.

reaction | equation | compartment | EC | gene rule | PMID
4-hydroxybenzaldehyde:NAD+ oxidoreductase | H2O + NAD + p-Hydroxybenzaldehyde -> NADH + 2 H+ + 4-Hydroxybenzoate | cytosol | 1.2.1.28, 1.2.1.64, 1.2.1.67 | - | -
Benzaldehyde:NAD+ oxidoreductase | H2O + NAD + Benzaldehyde -> NADH + 2 H+ + Benzoate | cytosol | 1.2.1.28 | - | -
3-hydroxybenzaldehyde:NAD+ oxidoreductase | H2O + NAD + 3-Hydroxybenzaldehyde -> NADH + 2 H+ + 3-Hydroxybenzoate | cytosol | 1.2.1.28, 1.2.1.64 | - | -